linoleate biosynthesis I (plants)

Organism: Brassica rapa FPsc
Source: Brapa_FPscCyc table of 20180702 (computationally predicted pathway/genome database)

Identifier: PWY-5995
Pathway class: Linoleate Biosynthesis
Linked pathways: oleoyl-CoA -> oleate biosynthesis I (plants); a [glycerolipid]-linoleate -> α-linolenate biosynthesis I (plants and red algae)
Evidence in the reference record: curator inference

Summary (from the reference record of this pathway):
Linoleate (18:2) is a polyunsaturated fatty acid that is abundant in many vegetable oils, especially safflower and sunflower oils. It is an essential dietary requirement for all mammals that lack the delta12 desaturase that produces it. Linolenate (18:3), a further desaturated form from linoleate is the precursor of plant hormone jasmonic acids. Linoleate is derived from oleate (18:1). The second double bound was inserted after oleate is attached to lipids (see glycolipid desaturation, phospholipid desaturation). As depicted here, free oleate after released from oleoyl-[acp], is activated as oleoyl-CoA. Oleoyl-CoA is then incorporated into lipids and is further desaturated to linoleoyl groups.

Steps:
1. oleoyl-CoA + a glycerolipid <=> a [glycerolipid]-oleate + coenzyme A (EC 2.3.1.23; RXN-9670)
   no enzyme is linked to this step in the database
2. a [glycerolipid]-oleate + 2 reduced ferredoxin [iron-sulfur] cluster + dioxygen + 2 H+ => a [glycerolipid]-linoleate + 2 oxidized ferredoxin [iron-sulfur] cluster + 2 H2O (EC 1.14.19.23; RXN-16036)
   no enzyme is linked to this step in the database
3. a [glycerolipid]-oleate + 2 ferrocytochrome b5 + dioxygen + 2 H+ => a [glycerolipid]-linoleate + 2 ferricytochrome b5 + 2 H2O (EC 1.14.19.22; RXN-9669)
   enzyme: oleoyl-lipid 12-desaturase, encoded by Brara.A00663, Brara.A03368, Brara.E02874, Brara.H01383
   follows step 1
4. a [glycerolipid]-linoleate + coenzyme A => linoleoyl-CoA + a glycerolipid (EC 2.3.1.23; RXN-16045)
   no enzyme is linked to this step in the database
   follows step 2

Genes (4): Brara.A00663, Brara.A03368, Brara.E02874, Brara.H01383
